EMBL GEMs Gordonia aichiensis NBRC 108223: Pentose phosphate pathway
Organism: Gordonia aichiensis NBRC 108223
9 reactions and 9 genes.
The model file names no subsystems; reactions are grouped by the subsystem or pathway that their identifiers have in BiGG, VMH, KEGG or MetaCyc, so a group may be only a fragment of its pathway.

1. Beta-D-Glucose-6-phosphate NADP+ 1-oxoreductase (G6PBDH), EC 1.1.1.49
   NADP+ + Beta D glucose 6 phosphate -> 6-phospho-D-glucono-1,5-lactone + H+ + NADPH  (cytosol)
   Genes: WP_005177540.1

2. Glucose 6-phosphate dehydrogenase (G6PDH2r), EC 1.1.1.49
   D-Glucose 6-phosphate + NADP+ <-> 6-phospho-D-glucono-1,5-lactone + H+ + NADPH  (cytosol)
   Genes: WP_005173329.1 or WP_005177540.1

3. 6-phosphogluconolactonase (PGL), EC 3.1.1.31
   6-phospho-D-glucono-1,5-lactone + H2O -> 6-Phospho-D-gluconate + H+  (cytosol)
   Genes: WP_005173309.1

4. Phosphogluconate dehydrogenase (GND), EC 1.1.1.44
   6-Phospho-D-gluconate + NADP+ -> CO2 + NADPH + D-Ribulose 5-phosphate  (cytosol)
   Genes: WP_005176000.1 or WP_005176986.1

5. Ribulose 5-phosphate 3-epimerase (RPE), EC 5.1.3.1
   D-Ribulose 5-phosphate <-> D-Xylulose 5-phosphate  (cytosol)
   Genes: WP_040518126.1

6. Transketolase (TKT1), EC 2.2.1.1
   Alpha-D-Ribose 5-phosphate + D-Xylulose 5-phosphate <-> Glyceraldehyde 3-phosphate + Sedoheptulose 7-phosphate  (cytosol)
   Genes: WP_005173335.1

7. Transaldolase (TALA), EC 2.2.1.2
   Glyceraldehyde 3-phosphate + Sedoheptulose 7-phosphate <-> D-Erythrose 4-phosphate + D-Fructose 6-phosphate  (cytosol)
   Genes: WP_005173332.1

8. Transketolase (TKT2), EC 2.2.1.1
   D-Erythrose 4-phosphate + D-Xylulose 5-phosphate <-> D-Fructose 6-phosphate + Glyceraldehyde 3-phosphate  (cytosol)
   Genes: WP_005173335.1

9. Ribose-5-phosphate isomerase (RPI), EC 5.3.1.6
   Alpha-D-Ribose 5-phosphate <-> D-Ribulose 5-phosphate  (cytosol)
   Genes: WP_005176543.1